Oxidoreductases: acting on paired donors, with incorporation or reduction of molecular oxygen. The oxygen incorporated need not be derived from O2 (EC 1.14) in the metabolic network seed_Seed83332_1 of Mycobacterium tuberculosis (strain ATCC 25618 / H37Rv)

- 2-Octaprenyl-3-methyl-6-methoxy-1,4-benzoquinone ,NADPH2:oxygen oxidoreductase (rxn04139): NADPH + 2-methoxy-5-methyl-6-all-trans-octaprenyl-1,4-benzoquinone + O2 => 3-demethylubiquinol-8 + NADP(+) + H2O [cytoplasm]. EC 1.14.13.-
- R04987 (rxn03394): 2-all-trans-octaprenylphenol + NADPH + H(+) + O2 => 3-(all-trans-octaprenyl)benzene-1,2-diol + NADP(+) + H2O [cytoplasm]. Genes: peg.3199 or peg.647. EC 1.14.13.240
